Roseitalea-porphyridii (paromita98/RECONSTRUCTION-OF-GENOME-SCALE-METABOLIC-MODEL): hydrogen production VI
Organism: Roseitalea porphyridii
7 reactions and 2 genes.

reaction | equation | compartment | EC | gene rule | PMID
carbon monoxide dehydrogenase/acetyl-CoA synthase (CODH/ACS) | H+ + Acetyl-CoA + H4MPT → CoA + CO + 5-Methyl-H4MPT | cytosol | 1.2.7.4 | - | - Closed in the default model.
carbon-monoxide,water:ferredoxin oxidoreductase | H2O + 2 Oxidizedferredoxin + CO ⇌ 3 H+ + CO2 + 2 Reducedferredoxin | cytosol | 1.2.7.4 | - | -
hydrogen:ferredoxin oxidoreductase | 2 H+ + 2 Reducedferredoxin → 2 Oxidizedferredoxin + H2 | cytosol | 1.12.7.2 | NZ_CP036532_1_1494046_1495233 and NZ_CP036532_1_1502070_1503071 | -
ferredoxin hydrogenase (chemiosmosis) | 4 H+ [cytosol] + 2 Reducedferredoxin [cytosol] ⇌ 2 Oxidizedferredoxin [cytosol] + 2 H+ [extracellular space] + H2 [cytosol] | several | 1.12.7.2 | NZ_CP036532_1_1494046_1495233 and NZ_CP036532_1_1502070_1503071 | -
hydrogenase (ubiquinone-8: 2 protons) (periplasm) | 2 H+ [cytosol] + H2 [cytosol] + Ubiquinone-8 [cytosol] → 2 H+ [extracellular space] + Ubiquinol-8 [cytosol] | several | 1.12.7.2 | NZ_CP036532_1_1494046_1495233 and NZ_CP036532_1_1502070_1503071 | -
Hydrogenase (menaquinone8: 2 protons) (periplasm) | 2 H+ [cytosol] + H2 [cytosol] + Menaquinone 8 [cytosol] → 2 H+ [extracellular space] + Menaquinol 8 [cytosol] | several | 1.12.7.2 | NZ_CP036532_1_1494046_1495233 and NZ_CP036532_1_1502070_1503071 | -
Hydrogenase (Demethylmenaquinone-8: 2 protons) (periplasm) | 2 H+ [cytosol] + H2 [cytosol] + 2-Demethylmenaquinone 8 [cytosol] → 2 H+ [extracellular space] + 2-Demethylmenaquinol 8 [cytosol] | several | 1.12.7.2 | NZ_CP036532_1_1494046_1495233 and NZ_CP036532_1_1502070_1503071 | -